A KEGG organism pathway
Organism: Pengzhenrongella phosphoraccumulans (Prokaryotes > Bacteria > Actinomycetota > Pengzhenrongella)
Projected from a reference pathway through KEGG orthologs, so not all of it need apply to this organism.

Reactions
- L-Tyrosine <=> 3-(4-Hydroxyphenyl)pyruvate. L-Tyrosine + 2-Oxoglutarate <=> 3-(4-Hydroxyphenyl)pyruvate + L-Glutamate (R00734, EC 2.6.1.1, 2.6.1.9). Catalysed by aspartate aminotransferase: VTA80_12250; histidinol-phosphate aminotransferase: hisC (VTA80_09530).
- 2-Hydroxy-5-carboxymethylmuconate semialdehyde <=> 5-Carboxymethyl-2-hydroxymuconate. 2-Hydroxy-5-carboxymethylmuconate semialdehyde + NAD+ + H2O <=> 5-Carboxymethyl-2-hydroxymuconate + NADH + H+ (R04418, EC 1.1.1.312). Catalysed by 2-hydroxy-4-carboxymuconate semialdehyde hemiacetal dehydrogenase: VTA80_03095.
- Maleylpyruvate <=> 3-Fumarylpyruvate (R03868, EC 5.2.1.4). Catalysed by maleylpyruvate isomerase: VTA80_03940.
- 2-Hydroxy-5-carboxymethylmuconate semialdehyde <=> 5-Carboxymethyl-2-hydroxymuconate. 2-Hydroxy-5-carboxymethylmuconate semialdehyde + NADP+ + H2O <=> 5-Carboxymethyl-2-hydroxymuconate + NADPH + H+ (R04419, EC 1.1.1.312). Catalysed by 2-hydroxy-4-carboxymuconate semialdehyde hemiacetal dehydrogenase: VTA80_03095.
- Succinate semialdehyde => Succinate. Succinate semialdehyde + NAD+ + H2O <=> Succinate + NADH + H+ (R00713, EC 1.2.1.16). Catalysed by succinate-semialdehyde dehydrogenase / glutarate-semialdehyde dehydrogenase: VTA80_09740, VTA80_12645, VTA80_17510.
- Succinate semialdehyde => Succinate. Succinate semialdehyde + NADP+ + H2O <=> Succinate + NADPH + H+ (R00714, EC 1.2.1.16, 1.2.1.79). Catalysed by succinate-semialdehyde dehydrogenase / glutarate-semialdehyde dehydrogenase: VTA80_09740, VTA80_12645, VTA80_17510.
- 3,4-Dihydroxyphenylethyleneglycol <=> 3,4-Dihydroxymandelaldehyde. 3,4-Dihydroxyphenylethyleneglycol + NAD+ <=> 3,4-Dihydroxymandelaldehyde + NADH + H+ (R04880, EC 1.1.1.1). Catalysed by alcohol dehydrogenase: VTA80_07900; acetaldehyde dehydrogenase / alcohol dehydrogenase: adhE (VTA80_04805); alcohol dehydrogenase, propanol-preferring: adhP (VTA80_09595), VTA80_17935.

This pathway is Tyrosine metabolism - Pengzhenrongella phosphoraccumulans.
KEGG pathway pphp00350
Class: Metabolism > Amino acid metabolism
